A KEGG organism pathway
Organism: Candidatus Blochmanniella chromaiodes (Prokaryotes > Bacteria > Enterobacteria > Blochmanniella)
Projected from a reference pathway through KEGG orthologs, so not all of it need apply to this organism.

Reactions:
- Cys-Gly => Glycine + L-Cysteine. Cys-Gly + H2O <=> L-Cysteine + Glycine (R00899, EC 3.4.11.1). Catalysed by leucyl aminopeptidase: pepA (BCHRO640_035).
- R-S-Cysteinylglycine => S-Substituted L-cysteine + Glycine. R-S-Cysteinylglycine + H2O <=> S-Substituted L-cysteine + Glycine (R04951, EC 3.4.11.1). Catalysed by leucyl aminopeptidase: pepA.
- NADP+ => NADPH. 6-Phospho-D-gluconate + NADP+ <=> D-Ribulose 5-phosphate + CO2 + NADPH + H+ (R01528, EC 1.1.1.44). Catalysed by 6-phosphogluconate dehydrogenase: gnd (BCHRO640_500).
- NADP+ => NADPH. beta-D-Glucose 6-phosphate + NADP+ <=> D-Glucono-1,5-lactone 6-phosphate + NADPH + H+ (R02736, EC 1.1.1.363, 1.1.1.49). Catalysed by glucose-6-phosphate 1-dehydrogenase: zwf (BCHRO640_478).

Name of this pathway: Glutathione metabolism - Candidatus Blochmanniella chromaiodes
KEGG pathway bchr00480
Class: Metabolism > Metabolism of other amino acids
